Regulon: Tp57577_TGAC_v2_gene17388 targets
Species: Trifolium pratense
Database: PlantRegMap
Method: promoter scan with the factor's binding motif, no further support

Genes with the motif in their promoter (799):
Tp57577_TGAC_v2_gene37766, Tp57577_TGAC_v2_gene4354, Tp57577_TGAC_v2_gene21264, Tp57577_TGAC_v2_gene35489, Tp57577_TGAC_v2_gene39922, Tp57577_TGAC_v2_gene26790, Tp57577_TGAC_v2_gene10891, Tp57577_TGAC_v2_gene19487, Tp57577_TGAC_v2_gene19560, Tp57577_TGAC_v2_gene26782, Tp57577_TGAC_v2_gene30275, Tp57577_TGAC_v2_gene4060, Tp57577_TGAC_v2_gene1058, Tp57577_TGAC_v2_gene32959, Tp57577_TGAC_v2_gene5454, Tp57577_TGAC_v2_gene11903, Tp57577_TGAC_v2_gene21881, Tp57577_TGAC_v2_gene28488, Tp57577_TGAC_v2_gene28074, Tp57577_TGAC_v2_gene24174, Tp57577_TGAC_v2_gene3784, Tp57577_TGAC_v2_gene16918, Tp57577_TGAC_v2_gene5670, Tp57577_TGAC_v2_gene5933, Tp57577_TGAC_v2_gene11556,
Tp57577_TGAC_v2_gene16064, Tp57577_TGAC_v2_gene24206, Tp57577_TGAC_v2_gene31124, Tp57577_TGAC_v2_gene12043, Tp57577_TGAC_v2_gene29928, Tp57577_TGAC_v2_gene24639, Tp57577_TGAC_v2_gene27398, Tp57577_TGAC_v2_gene27773, Tp57577_TGAC_v2_gene190, Tp57577_TGAC_v2_gene27272, Tp57577_TGAC_v2_gene37555, Tp57577_TGAC_v2_gene40419, Tp57577_TGAC_v2_gene24055, Tp57577_TGAC_v2_gene34510, Tp57577_TGAC_v2_gene18504, Tp57577_TGAC_v2_gene732, Tp57577_TGAC_v2_gene2635, Tp57577_TGAC_v2_gene34234, Tp57577_TGAC_v2_gene37649, Tp57577_TGAC_v2_gene18539, Tp57577_TGAC_v2_gene13941, Tp57577_TGAC_v2_gene28564, Tp57577_TGAC_v2_gene15829, Tp57577_TGAC_v2_gene18477, Tp57577_TGAC_v2_gene6433,
Tp57577_TGAC_v2_gene24655, Tp57577_TGAC_v2_gene22600, Tp57577_TGAC_v2_gene38577, Tp57577_TGAC_v2_gene8398, Tp57577_TGAC_v2_gene762, Tp57577_TGAC_v2_gene15413, Tp57577_TGAC_v2_gene26292, Tp57577_TGAC_v2_gene15250, Tp57577_TGAC_v2_gene1203, Tp57577_TGAC_v2_gene30018, Tp57577_TGAC_v2_gene5121, Tp57577_TGAC_v2_gene38403, Tp57577_TGAC_v2_gene25136, Tp57577_TGAC_v2_gene12246, Tp57577_TGAC_v2_gene40225, Tp57577_TGAC_v2_gene12970, Tp57577_TGAC_v2_gene7574, Tp57577_TGAC_v2_gene1494, Tp57577_TGAC_v2_gene1577, Tp57577_TGAC_v2_gene2782, Tp57577_TGAC_v2_gene24313, Tp57577_TGAC_v2_gene38970, Tp57577_TGAC_v2_gene24070, Tp57577_TGAC_v2_gene35594, Tp57577_TGAC_v2_gene31538,
Tp57577_TGAC_v2_gene30263, Tp57577_TGAC_v2_gene17498, Tp57577_TGAC_v2_gene36289, Tp57577_TGAC_v2_gene20626, Tp57577_TGAC_v2_gene27346, Tp57577_TGAC_v2_gene15468, Tp57577_TGAC_v2_gene1898, Tp57577_TGAC_v2_gene11548, Tp57577_TGAC_v2_gene10336, Tp57577_TGAC_v2_gene25209, Tp57577_TGAC_v2_gene30330, Tp57577_TGAC_v2_gene26143, Tp57577_TGAC_v2_gene34405, Tp57577_TGAC_v2_gene13610, Tp57577_TGAC_v2_gene17952, Tp57577_TGAC_v2_gene902, Tp57577_TGAC_v2_gene25826, Tp57577_TGAC_v2_gene30770, Tp57577_TGAC_v2_gene30343, Tp57577_TGAC_v2_gene2392, Tp57577_TGAC_v2_gene3196, Tp57577_TGAC_v2_gene5683, Tp57577_TGAC_v2_gene12093, Tp57577_TGAC_v2_gene17840, Tp57577_TGAC_v2_gene37499,
Tp57577_TGAC_v2_gene29071, Tp57577_TGAC_v2_gene3171, Tp57577_TGAC_v2_gene26885, Tp57577_TGAC_v2_gene10083, Tp57577_TGAC_v2_gene39865, Tp57577_TGAC_v2_gene7784, Tp57577_TGAC_v2_gene22047, Tp57577_TGAC_v2_gene36709, Tp57577_TGAC_v2_gene38546, Tp57577_TGAC_v2_gene14090, Tp57577_TGAC_v2_gene26776, Tp57577_TGAC_v2_gene813, Tp57577_TGAC_v2_gene21543, Tp57577_TGAC_v2_gene7434, Tp57577_TGAC_v2_gene29105, Tp57577_TGAC_v2_gene30313, Tp57577_TGAC_v2_gene15230, Tp57577_TGAC_v2_gene3117, Tp57577_TGAC_v2_gene33531, Tp57577_TGAC_v2_gene105, Tp57577_TGAC_v2_gene39846, Tp57577_TGAC_v2_gene5031, Tp57577_TGAC_v2_gene19508, Tp57577_TGAC_v2_gene28126, Tp57577_TGAC_v2_gene11566,
Tp57577_TGAC_v2_gene25423, Tp57577_TGAC_v2_gene2398, Tp57577_TGAC_v2_gene9706, Tp57577_TGAC_v2_gene37708, Tp57577_TGAC_v2_gene22176, Tp57577_TGAC_v2_gene39650, Tp57577_TGAC_v2_gene40132, Tp57577_TGAC_v2_gene6354, Tp57577_TGAC_v2_gene19044, Tp57577_TGAC_v2_gene6179, Tp57577_TGAC_v2_gene5319, Tp57577_TGAC_v2_gene9125, Tp57577_TGAC_v2_gene27684, Tp57577_TGAC_v2_gene27482, Tp57577_TGAC_v2_gene14082, Tp57577_TGAC_v2_gene2205, Tp57577_TGAC_v2_gene1239, Tp57577_TGAC_v2_gene31622, Tp57577_TGAC_v2_gene8314, Tp57577_TGAC_v2_gene35185, Tp57577_TGAC_v2_gene33940, Tp57577_TGAC_v2_gene19287, Tp57577_TGAC_v2_gene34640, Tp57577_TGAC_v2_gene6832, Tp57577_TGAC_v2_gene31756,
Tp57577_TGAC_v2_gene18822, Tp57577_TGAC_v2_gene1695, Tp57577_TGAC_v2_gene29777, Tp57577_TGAC_v2_gene9894, Tp57577_TGAC_v2_gene7424, Tp57577_TGAC_v2_gene6422, Tp57577_TGAC_v2_gene37065, Tp57577_TGAC_v2_gene9924, Tp57577_TGAC_v2_gene18740, Tp57577_TGAC_v2_gene19716, Tp57577_TGAC_v2_gene32094, Tp57577_TGAC_v2_gene12669, Tp57577_TGAC_v2_gene12917, Tp57577_TGAC_v2_gene17057, Tp57577_TGAC_v2_gene34142, Tp57577_TGAC_v2_gene8633, Tp57577_TGAC_v2_gene28665, Tp57577_TGAC_v2_gene37121, Tp57577_TGAC_v2_gene22203, Tp57577_TGAC_v2_gene27118, Tp57577_TGAC_v2_gene37270, Tp57577_TGAC_v2_gene37584, Tp57577_TGAC_v2_gene15863, Tp57577_TGAC_v2_gene6069, Tp57577_TGAC_v2_gene9842,
Tp57577_TGAC_v2_gene12587, Tp57577_TGAC_v2_gene7523, Tp57577_TGAC_v2_gene32854, Tp57577_TGAC_v2_gene20257, Tp57577_TGAC_v2_gene23127, Tp57577_TGAC_v2_gene33836, Tp57577_TGAC_v2_gene9528, Tp57577_TGAC_v2_gene10333, Tp57577_TGAC_v2_gene20850, Tp57577_TGAC_v2_gene27506, Tp57577_TGAC_v2_gene5453, Tp57577_TGAC_v2_gene10912, Tp57577_TGAC_v2_gene38468, Tp57577_TGAC_v2_gene22223, Tp57577_TGAC_v2_gene39015, Tp57577_TGAC_v2_gene30534, Tp57577_TGAC_v2_gene23768, GTPase OBG, Tp57577_TGAC_v2_gene6213, Tp57577_TGAC_v2_gene14011, Tp57577_TGAC_v2_gene21554, Tp57577_TGAC_v2_gene863, Tp57577_TGAC_v2_gene16199, Tp57577_TGAC_v2_gene24656, Tp57577_TGAC_v2_gene9603,
Tp57577_TGAC_v2_gene38454, Tp57577_TGAC_v2_gene39234, Tp57577_TGAC_v2_gene5542, Tp57577_TGAC_v2_gene8349, Tp57577_TGAC_v2_gene29614, Tp57577_TGAC_v2_gene15082, Tp57577_TGAC_v2_gene15489, Tp57577_TGAC_v2_gene11547, Tp57577_TGAC_v2_gene33686, Tp57577_TGAC_v2_gene15954, Tp57577_TGAC_v2_gene5806, Tp57577_TGAC_v2_gene34384, Tp57577_TGAC_v2_gene1921, Tp57577_TGAC_v2_gene10220, Tp57577_TGAC_v2_gene9377, Tp57577_TGAC_v2_gene3200, Tp57577_TGAC_v2_gene33808, Tp57577_TGAC_v2_gene33364, Tp57577_TGAC_v2_gene32667, Tp57577_TGAC_v2_gene21040, Tp57577_TGAC_v2_gene31904, Tp57577_TGAC_v2_gene4269, Tp57577_TGAC_v2_gene29871, Tp57577_TGAC_v2_gene15216, Tp57577_TGAC_v2_gene23510,
Tp57577_TGAC_v2_gene27202, Tp57577_TGAC_v2_gene10679, Tp57577_TGAC_v2_gene35442, Tp57577_TGAC_v2_gene21797, Tp57577_TGAC_v2_gene1854, Tp57577_TGAC_v2_gene31300, Tp57577_TGAC_v2_gene28448, Tp57577_TGAC_v2_gene8589, Tp57577_TGAC_v2_gene19333, Tp57577_TGAC_v2_gene39297, Tp57577_TGAC_v2_gene39156, Tp57577_TGAC_v2_gene2901, Tp57577_TGAC_v2_gene4920, Tp57577_TGAC_v2_gene35052, Tp57577_TGAC_v2_gene9357, Tp57577_TGAC_v2_gene32917, Tp57577_TGAC_v2_gene14394, Tp57577_TGAC_v2_gene27814, Tp57577_TGAC_v2_gene11711, Tp57577_TGAC_v2_gene6014, Tp57577_TGAC_v2_gene5218, Tp57577_TGAC_v2_gene5697, Tp57577_TGAC_v2_gene14604, Tp57577_TGAC_v2_gene17723, Tp57577_TGAC_v2_gene19931,
Tp57577_TGAC_v2_gene9819, Tp57577_TGAC_v2_gene3113, Tp57577_TGAC_v2_gene16152, Tp57577_TGAC_v2_gene39962, Tp57577_TGAC_v2_gene14438, Tp57577_TGAC_v2_gene6325, Tp57577_TGAC_v2_gene5835, Tp57577_TGAC_v2_gene15802, Tp57577_TGAC_v2_gene3534, Tp57577_TGAC_v2_gene3588, Tp57577_TGAC_v2_gene33581, Tp57577_TGAC_v2_gene31882, Tp57577_TGAC_v2_gene4259, Tp57577_TGAC_v2_gene28398, Tp57577_TGAC_v2_gene32739, Tp57577_TGAC_v2_gene12886, Tp57577_TGAC_v2_gene7060, Tp57577_TGAC_v2_gene1869, Tp57577_TGAC_v2_gene30479, Tp57577_TGAC_v2_gene16391, Tp57577_TGAC_v2_gene2646, Tp57577_TGAC_v2_gene16774, Tp57577_TGAC_v2_gene25707, Tp57577_TGAC_v2_gene3122, Tp57577_TGAC_v2_gene21461,
Tp57577_TGAC_v2_gene12272, Tp57577_TGAC_v2_gene32853, Tp57577_TGAC_v2_gene994, Tp57577_TGAC_v2_gene12636, Tp57577_TGAC_v2_gene27059, Tp57577_TGAC_v2_gene33108, Tp57577_TGAC_v2_gene12433, Tp57577_TGAC_v2_gene2985, Tp57577_TGAC_v2_gene1150, Tp57577_TGAC_v2_gene40371, Tp57577_TGAC_v2_gene38119, Tp57577_TGAC_v2_gene8728, Tp57577_TGAC_v2_gene35042, Tp57577_TGAC_v2_gene16927, Tp57577_TGAC_v2_gene16511, Tp57577_TGAC_v2_gene20594, Tp57577_TGAC_v2_gene33519, Tp57577_TGAC_v2_gene6658, Tp57577_TGAC_v2_gene111, Tp57577_TGAC_v2_gene10445, Tp57577_TGAC_v2_gene31168, Tp57577_TGAC_v2_gene28702, Tp57577_TGAC_v2_gene20003, Tp57577_TGAC_v2_gene35697, Tp57577_TGAC_v2_gene7028,
Tp57577_TGAC_v2_gene27525, Tp57577_TGAC_v2_gene31088, Tp57577_TGAC_v2_gene9029, Tp57577_TGAC_v2_gene34507, Tp57577_TGAC_v2_gene18348, Tp57577_TGAC_v2_gene588, Tp57577_TGAC_v2_gene13793, Tp57577_TGAC_v2_gene35566, Tp57577_TGAC_v2_gene10823, Tp57577_TGAC_v2_gene29868, Tp57577_TGAC_v2_gene552, Tp57577_TGAC_v2_gene22361, Tp57577_TGAC_v2_gene6374, Tp57577_TGAC_v2_gene29949, Tp57577_TGAC_v2_gene27808, Tp57577_TGAC_v2_gene23990, Tp57577_TGAC_v2_gene23463, Tp57577_TGAC_v2_gene22120, Tp57577_TGAC_v2_gene6509, Tp57577_TGAC_v2_gene11555, Tp57577_TGAC_v2_gene16074, Tp57577_TGAC_v2_gene34583, Tp57577_TGAC_v2_gene23707, Tp57577_TGAC_v2_gene22834, Tp57577_TGAC_v2_gene32466,
Tp57577_TGAC_v2_gene40181, Tp57577_TGAC_v2_gene2875, Tp57577_TGAC_v2_gene12353, Tp57577_TGAC_v2_gene19687, Tp57577_TGAC_v2_gene38364, Tp57577_TGAC_v2_gene37415, Tp57577_TGAC_v2_gene13839, Tp57577_TGAC_v2_gene24116, Tp57577_TGAC_v2_gene21260, Tp57577_TGAC_v2_gene17404, Tp57577_TGAC_v2_gene14020, Tp57577_TGAC_v2_gene36779, Tp57577_TGAC_v2_gene33889, Tp57577_TGAC_v2_gene33751, Tp57577_TGAC_v2_gene30584, Tp57577_TGAC_v2_gene38426, Tp57577_TGAC_v2_gene4139, Tp57577_TGAC_v2_gene14087, Tp57577_TGAC_v2_gene39215, Tp57577_TGAC_v2_gene18877, Tp57577_TGAC_v2_gene27204, Tp57577_TGAC_v2_gene22534, Tp57577_TGAC_v2_gene19478, Tp57577_TGAC_v2_gene12840, Tp57577_TGAC_v2_gene38176,
Tp57577_TGAC_v2_gene28034, Tp57577_TGAC_v2_gene35569, Tp57577_TGAC_v2_gene9548, Tp57577_TGAC_v2_gene26308, Tp57577_TGAC_v2_gene31385, Tp57577_TGAC_v2_gene28994, Tp57577_TGAC_v2_gene40373, Tp57577_TGAC_v2_gene29968, Tp57577_TGAC_v2_gene11699, Tp57577_TGAC_v2_gene9722, Tp57577_TGAC_v2_gene13353, Tp57577_TGAC_v2_gene40648, Tp57577_TGAC_v2_gene12931, Tp57577_TGAC_v2_gene32660, Tp57577_TGAC_v2_gene38937, Tp57577_TGAC_v2_gene9774, Tp57577_TGAC_v2_gene4610, Tp57577_TGAC_v2_gene14726, Tp57577_TGAC_v2_gene29430, Tp57577_TGAC_v2_gene11208, Tp57577_TGAC_v2_gene13347, Tp57577_TGAC_v2_gene23423, Tp57577_TGAC_v2_gene787, Tp57577_TGAC_v2_gene33311, Tp57577_TGAC_v2_gene27036,
Tp57577_TGAC_v2_gene9342, Tp57577_TGAC_v2_gene38370, Tp57577_TGAC_v2_gene24776, Tp57577_TGAC_v2_gene8893, Tp57577_TGAC_v2_gene67, Tp57577_TGAC_v2_gene2711, Tp57577_TGAC_v2_gene26289, Tp57577_TGAC_v2_gene24427, Tp57577_TGAC_v2_gene27425, Tp57577_TGAC_v2_gene27526, Tp57577_TGAC_v2_gene23772, Tp57577_TGAC_v2_gene26532, Tp57577_TGAC_v2_gene39469, Tp57577_TGAC_v2_gene21163, Tp57577_TGAC_v2_gene36441, Tp57577_TGAC_v2_gene33890, Tp57577_TGAC_v2_gene7437, Tp57577_TGAC_v2_gene19916, Tp57577_TGAC_v2_gene10693, Tp57577_TGAC_v2_gene33260, Tp57577_TGAC_v2_gene22440, Tp57577_TGAC_v2_gene7895, Tp57577_TGAC_v2_gene7513, Tp57577_TGAC_v2_gene25384, Tp57577_TGAC_v2_gene23931,
Tp57577_TGAC_v2_gene20073, Tp57577_TGAC_v2_gene24529, Tp57577_TGAC_v2_gene19300, Tp57577_TGAC_v2_gene37660, Tp57577_TGAC_v2_gene1662, Tp57577_TGAC_v2_gene14826, Tp57577_TGAC_v2_gene7126, Tp57577_TGAC_v2_gene32263, Tp57577_TGAC_v2_gene16100, Tp57577_TGAC_v2_gene15614, Tp57577_TGAC_v2_gene18733, Tp57577_TGAC_v2_gene38055, Tp57577_TGAC_v2_gene26413, Tp57577_TGAC_v2_gene2370, Tp57577_TGAC_v2_gene16264, Tp57577_TGAC_v2_gene10171, Tp57577_TGAC_v2_gene38432, Tp57577_TGAC_v2_gene28571, Tp57577_TGAC_v2_gene31122, Tp57577_TGAC_v2_gene16453, Tp57577_TGAC_v2_gene17680, Tp57577_TGAC_v2_gene29758, Tp57577_TGAC_v2_gene5030, Tp57577_TGAC_v2_gene29987, Tp57577_TGAC_v2_gene24360,
Tp57577_TGAC_v2_gene33878, Tp57577_TGAC_v2_gene7753, Tp57577_TGAC_v2_gene35284, Tp57577_TGAC_v2_gene6979, Tp57577_TGAC_v2_gene24311, Tp57577_TGAC_v2_gene19685, Tp57577_TGAC_v2_gene3249, Tp57577_TGAC_v2_gene20786, Tp57577_TGAC_v2_gene11173, Tp57577_TGAC_v2_gene37696, Tp57577_TGAC_v2_gene22479, Tp57577_TGAC_v2_gene22404, Tp57577_TGAC_v2_gene37632, Tp57577_TGAC_v2_gene37001, Tp57577_TGAC_v2_gene37015, Tp57577_TGAC_v2_gene38872, Tp57577_TGAC_v2_gene24834, Tp57577_TGAC_v2_gene6182, Tp57577_TGAC_v2_gene27897, Tp57577_TGAC_v2_gene1513, Tp57577_TGAC_v2_gene38912, Tp57577_TGAC_v2_gene34662, Tp57577_TGAC_v2_gene32871, Tp57577_TGAC_v2_gene29521, Tp57577_TGAC_v2_gene35505,
Tp57577_TGAC_v2_gene35941, Tp57577_TGAC_v2_gene4389, Tp57577_TGAC_v2_gene24785, Tp57577_TGAC_v2_gene4126, Tp57577_TGAC_v2_gene18227, Tp57577_TGAC_v2_gene6707, Tp57577_TGAC_v2_gene30237, Tp57577_TGAC_v2_gene24258, Tp57577_TGAC_v2_gene15701, Tp57577_TGAC_v2_gene3531, Tp57577_TGAC_v2_gene20259, Tp57577_TGAC_v2_gene13313, Tp57577_TGAC_v2_gene27972, Tp57577_TGAC_v2_gene27326, Tp57577_TGAC_v2_gene18749, Tp57577_TGAC_v2_gene3521, Tp57577_TGAC_v2_gene16423, Tp57577_TGAC_v2_gene4166, Tp57577_TGAC_v2_gene8742, Tp57577_TGAC_v2_gene2868, Tp57577_TGAC_v2_gene15826, Tp57577_TGAC_v2_gene38338, Tp57577_TGAC_v2_gene4122, Tp57577_TGAC_v2_gene37366, Tp57577_TGAC_v2_gene11419,
Tp57577_TGAC_v2_gene34878, Tp57577_TGAC_v2_gene21381, Tp57577_TGAC_v2_gene5668, Tp57577_TGAC_v2_gene18849, Tp57577_TGAC_v2_gene39283, Tp57577_TGAC_v2_gene6757, Tp57577_TGAC_v2_gene7115, Tp57577_TGAC_v2_gene24151, Tp57577_TGAC_v2_gene16141, Tp57577_TGAC_v2_gene4451, Tp57577_TGAC_v2_gene30577, Tp57577_TGAC_v2_gene31117, Tp57577_TGAC_v2_gene40619, Tp57577_TGAC_v2_gene34106, Tp57577_TGAC_v2_gene36979, Tp57577_TGAC_v2_gene37287, Tp57577_TGAC_v2_gene12063, Tp57577_TGAC_v2_gene27362, Tp57577_TGAC_v2_gene32108, Tp57577_TGAC_v2_gene21830, Tp57577_TGAC_v2_gene4475, Tp57577_TGAC_v2_gene19483, Tp57577_TGAC_v2_gene17186, Tp57577_TGAC_v2_gene4381, Tp57577_TGAC_v2_gene10889,
Tp57577_TGAC_v2_gene2366, Tp57577_TGAC_v2_gene16205, Tp57577_TGAC_v2_gene1145, Tp57577_TGAC_v2_gene23613, Tp57577_TGAC_v2_gene23377, Tp57577_TGAC_v2_gene3268, Tp57577_TGAC_v2_gene5507, Tp57577_TGAC_v2_gene28121, Tp57577_TGAC_v2_gene3577, Tp57577_TGAC_v2_gene28970, Tp57577_TGAC_v2_gene37147, Tp57577_TGAC_v2_gene17040, Tp57577_TGAC_v2_gene37519, Tp57577_TGAC_v2_gene2607, Tp57577_TGAC_v2_gene20143, Tp57577_TGAC_v2_gene11646, Tp57577_TGAC_v2_gene16028, Tp57577_TGAC_v2_gene895, Tp57577_TGAC_v2_gene35121, Tp57577_TGAC_v2_gene28404, Tp57577_TGAC_v2_gene13934, Tp57577_TGAC_v2_gene38533, Tp57577_TGAC_v2_gene31226, Tp57577_TGAC_v2_gene27641, Tp57577_TGAC_v2_gene39803,
Tp57577_TGAC_v2_gene14455, Tp57577_TGAC_v2_gene29189, Tp57577_TGAC_v2_gene7079, Tp57577_TGAC_v2_gene10187, Tp57577_TGAC_v2_gene2986, Tp57577_TGAC_v2_gene40775, Tp57577_TGAC_v2_gene19195, Tp57577_TGAC_v2_gene26767, Tp57577_TGAC_v2_gene39629, Tp57577_TGAC_v2_gene19169, Tp57577_TGAC_v2_gene13251, Tp57577_TGAC_v2_gene4871, Tp57577_TGAC_v2_gene9335, Tp57577_TGAC_v2_gene19415, Tp57577_TGAC_v2_gene19062, Tp57577_TGAC_v2_gene10290, Tp57577_TGAC_v2_gene25355, Tp57577_TGAC_v2_gene37494, Tp57577_TGAC_v2_gene19454, Tp57577_TGAC_v2_gene28355, Tp57577_TGAC_v2_gene2482, Tp57577_TGAC_v2_gene23719, Tp57577_TGAC_v2_gene17514, Tp57577_TGAC_v2_gene16409, Tp57577_TGAC_v2_gene11276,
Tp57577_TGAC_v2_gene26082, Tp57577_TGAC_v2_gene33997, Tp57577_TGAC_v2_gene24782, Tp57577_TGAC_v2_gene3770, Tp57577_TGAC_v2_gene2218, Tp57577_TGAC_v2_gene32842, Tp57577_TGAC_v2_gene10549, Tp57577_TGAC_v2_gene19156, Tp57577_TGAC_v2_gene25184, Tp57577_TGAC_v2_gene1105, Tp57577_TGAC_v2_gene1554, Tp57577_TGAC_v2_gene8645, Tp57577_TGAC_v2_gene36450, Tp57577_TGAC_v2_gene34250, Tp57577_TGAC_v2_gene6442, Tp57577_TGAC_v2_gene15278, Tp57577_TGAC_v2_gene18734, Tp57577_TGAC_v2_gene21027, Tp57577_TGAC_v2_gene30376, Tp57577_TGAC_v2_gene34313, Tp57577_TGAC_v2_gene28045, Tp57577_TGAC_v2_gene10598, Tp57577_TGAC_v2_gene37939, Tp57577_TGAC_v2_gene9612, Tp57577_TGAC_v2_gene37706,
Tp57577_TGAC_v2_gene14399, Tp57577_TGAC_v2_gene34766, Tp57577_TGAC_v2_gene8635, Tp57577_TGAC_v2_gene23253, Tp57577_TGAC_v2_gene35326, Tp57577_TGAC_v2_gene9344, Tp57577_TGAC_v2_gene22367, Tp57577_TGAC_v2_gene21187, Tp57577_TGAC_v2_gene37365, Tp57577_TGAC_v2_gene36300, Tp57577_TGAC_v2_gene3254, Tp57577_TGAC_v2_gene5088, Tp57577_TGAC_v2_gene37737, Tp57577_TGAC_v2_gene37891, Tp57577_TGAC_v2_gene1187, Tp57577_TGAC_v2_gene19109, Tp57577_TGAC_v2_gene1411, Tp57577_TGAC_v2_gene28522, Tp57577_TGAC_v2_gene26898, Tp57577_TGAC_v2_gene3896, Tp57577_TGAC_v2_gene19145, Tp57577_TGAC_v2_gene32370, Tp57577_TGAC_v2_gene5007, Tp57577_TGAC_v2_gene36575, Tp57577_TGAC_v2_gene2114,
Tp57577_TGAC_v2_gene6642, Tp57577_TGAC_v2_gene9009, Tp57577_TGAC_v2_gene7324, Tp57577_TGAC_v2_gene33960, Tp57577_TGAC_v2_gene20272, Tp57577_TGAC_v2_gene17603, Tp57577_TGAC_v2_gene3093, Tp57577_TGAC_v2_gene8830, Tp57577_TGAC_v2_gene31563, Tp57577_TGAC_v2_gene3082, Tp57577_TGAC_v2_gene19068, Tp57577_TGAC_v2_gene40153, Tp57577_TGAC_v2_gene32630, Tp57577_TGAC_v2_gene9302, Tp57577_TGAC_v2_gene17568, Tp57577_TGAC_v2_gene35112, Tp57577_TGAC_v2_gene16691, Tp57577_TGAC_v2_gene19407, Tp57577_TGAC_v2_gene37964, Tp57577_TGAC_v2_gene8018, Tp57577_TGAC_v2_gene18029, Tp57577_TGAC_v2_gene12342, Tp57577_TGAC_v2_gene3497, Tp57577_TGAC_v2_gene36054, Tp57577_TGAC_v2_gene8396,
Tp57577_TGAC_v2_gene38327, Tp57577_TGAC_v2_gene15787, Tp57577_TGAC_v2_gene21944, Tp57577_TGAC_v2_gene12163, Tp57577_TGAC_v2_gene38998, Tp57577_TGAC_v2_gene4700, Tp57577_TGAC_v2_gene29617, Tp57577_TGAC_v2_gene4017, Tp57577_TGAC_v2_gene32184, Tp57577_TGAC_v2_gene38006, Tp57577_TGAC_v2_gene21250, Tp57577_TGAC_v2_gene1977, Tp57577_TGAC_v2_gene35080, Tp57577_TGAC_v2_gene4587, Tp57577_TGAC_v2_gene20558, Tp57577_TGAC_v2_gene23468, Tp57577_TGAC_v2_gene3103, Tp57577_TGAC_v2_gene24039, Tp57577_TGAC_v2_gene14741, Tp57577_TGAC_v2_gene32740, Tp57577_TGAC_v2_gene9042, Tp57577_TGAC_v2_gene22147, Tp57577_TGAC_v2_gene5127, Tp57577_TGAC_v2_gene9778, Tp57577_TGAC_v2_gene39111,
Tp57577_TGAC_v2_gene25007, Tp57577_TGAC_v2_gene27981, Tp57577_TGAC_v2_gene24052, Tp57577_TGAC_v2_gene30718, Tp57577_TGAC_v2_gene29438, Tp57577_TGAC_v2_gene30647, Tp57577_TGAC_v2_gene38198, Tp57577_TGAC_v2_gene11275, Tp57577_TGAC_v2_gene18803, Tp57577_TGAC_v2_gene31680, Tp57577_TGAC_v2_gene7239, Tp57577_TGAC_v2_gene35028, Tp57577_TGAC_v2_gene6481, Tp57577_TGAC_v2_gene32172, Tp57577_TGAC_v2_gene8413, Tp57577_TGAC_v2_gene7296, Tp57577_TGAC_v2_gene26985, Tp57577_TGAC_v2_gene8812, Tp57577_TGAC_v2_gene37066, Tp57577_TGAC_v2_gene34148, Tp57577_TGAC_v2_gene18351, Tp57577_TGAC_v2_gene39341, Tp57577_TGAC_v2_gene13847, Tp57577_TGAC_v2_gene25787, Tp57577_TGAC_v2_gene37069,
Tp57577_TGAC_v2_gene16685, Tp57577_TGAC_v2_gene8613, Tp57577_TGAC_v2_gene12814, Tp57577_TGAC_v2_gene26145, Tp57577_TGAC_v2_gene2200, Tp57577_TGAC_v2_gene10078, Tp57577_TGAC_v2_gene8575, Tp57577_TGAC_v2_gene18631, Tp57577_TGAC_v2_gene37440, Tp57577_TGAC_v2_gene19863, Tp57577_TGAC_v2_gene13268, Tp57577_TGAC_v2_gene28716, Tp57577_TGAC_v2_gene27259, Tp57577_TGAC_v2_gene25756, Tp57577_TGAC_v2_gene20788, Tp57577_TGAC_v2_gene38333, Tp57577_TGAC_v2_gene35183, Tp57577_TGAC_v2_gene30357, Tp57577_TGAC_v2_gene3819, Tp57577_TGAC_v2_gene12170, Tp57577_TGAC_v2_gene25888, Tp57577_TGAC_v2_gene31945, Tp57577_TGAC_v2_gene23269, Tp57577_TGAC_v2_gene26877, Tp57577_TGAC_v2_gene219,
Tp57577_TGAC_v2_gene33568, Tp57577_TGAC_v2_gene2569, Tp57577_TGAC_v2_gene21100, Tp57577_TGAC_v2_gene10808, Tp57577_TGAC_v2_gene31954, Tp57577_TGAC_v2_gene27416, Tp57577_TGAC_v2_gene30705, Tp57577_TGAC_v2_gene23369, Tp57577_TGAC_v2_gene981, Tp57577_TGAC_v2_gene28124, Tp57577_TGAC_v2_gene23057, Tp57577_TGAC_v2_gene4936, Tp57577_TGAC_v2_gene19622, Tp57577_TGAC_v2_gene19971, Tp57577_TGAC_v2_gene32025, Tp57577_TGAC_v2_gene9154, Tp57577_TGAC_v2_gene11007, Tp57577_TGAC_v2_gene20586, Tp57577_TGAC_v2_gene13666, Tp57577_TGAC_v2_gene59, Tp57577_TGAC_v2_gene29828, Tp57577_TGAC_v2_gene24519, Tp57577_TGAC_v2_gene26055, Tp57577_TGAC_v2_gene33933, Tp57577_TGAC_v2_gene38447,
Tp57577_TGAC_v2_gene37144, Tp57577_TGAC_v2_gene24411, Tp57577_TGAC_v2_gene3596, Tp57577_TGAC_v2_gene17911, Tp57577_TGAC_v2_gene39243, Tp57577_TGAC_v2_gene39454, Tp57577_TGAC_v2_gene40603, Tp57577_TGAC_v2_gene38076, Tp57577_TGAC_v2_gene17045, Tp57577_TGAC_v2_gene26837, Tp57577_TGAC_v2_gene9119, Tp57577_TGAC_v2_gene32843, Tp57577_TGAC_v2_gene6423, Tp57577_TGAC_v2_gene24498, Tp57577_TGAC_v2_gene29582, Tp57577_TGAC_v2_gene4264, Tp57577_TGAC_v2_gene33300, Tp57577_TGAC_v2_gene6247, Tp57577_TGAC_v2_gene13960, Tp57577_TGAC_v2_gene27283, Tp57577_TGAC_v2_gene22696, Tp57577_TGAC_v2_gene33589, Tp57577_TGAC_v2_gene1138, Tp57577_TGAC_v2_gene30837, Tp57577_TGAC_v2_gene27223,
Tp57577_TGAC_v2_gene33852, Tp57577_TGAC_v2_gene37736, Tp57577_TGAC_v2_gene9105, Tp57577_TGAC_v2_gene24640, Tp57577_TGAC_v2_gene974, Tp57577_TGAC_v2_gene38314, Tp57577_TGAC_v2_gene14713, Tp57577_TGAC_v2_gene36105, Tp57577_TGAC_v2_gene12663, Tp57577_TGAC_v2_gene21648, Tp57577_TGAC_v2_gene7302, Tp57577_TGAC_v2_gene32759, Tp57577_TGAC_v2_gene15496, Tp57577_TGAC_v2_gene32979, Tp57577_TGAC_v2_gene7291, Tp57577_TGAC_v2_gene5663, Tp57577_TGAC_v2_gene26435, Tp57577_TGAC_v2_gene40844, Tp57577_TGAC_v2_gene14463, Tp57577_TGAC_v2_gene6535, Tp57577_TGAC_v2_gene36765, Tp57577_TGAC_v2_gene5690, Tp57577_TGAC_v2_gene17012, Tp57577_TGAC_v2_gene966, Tp57577_TGAC_v2_gene155,
Tp57577_TGAC_v2_gene12527, Tp57577_TGAC_v2_gene10911, Tp57577_TGAC_v2_gene33312, Tp57577_TGAC_v2_gene29491, Tp57577_TGAC_v2_gene31629, Tp57577_TGAC_v2_gene16779, Tp57577_TGAC_v2_gene26089, Tp57577_TGAC_v2_gene38283, Tp57577_TGAC_v2_gene174, Tp57577_TGAC_v2_gene17020, Tp57577_TGAC_v2_gene38391, Tp57577_TGAC_v2_gene3071, Tp57577_TGAC_v2_gene19509, Tp57577_TGAC_v2_gene34581, Tp57577_TGAC_v2_gene12872, Tp57577_TGAC_v2_gene4456, Tp57577_TGAC_v2_gene37908, Tp57577_TGAC_v2_gene12877, Tp57577_TGAC_v2_gene37687, Tp57577_TGAC_v2_gene28847, Tp57577_TGAC_v2_gene36286, Tp57577_TGAC_v2_gene26209, Tp57577_TGAC_v2_gene10483, Tp57577_TGAC_v2_gene6607
